A KEGG organism pathway
Organism: Knoellia sp. S7-12 (Prokaryotes > Bacteria > Actinomycetota > Knoellia)
Derived from the reference map by orthology, which does not show that the pathway is active here.
Only part of this genome's gene assignments is listed here.

[Reaction sequence 1]
(1) Oxaloacetate + Acetyl-CoA <=> Citrate. Citrate + CoA <=> Acetyl-CoA + H2O + Oxaloacetate (R00351, EC 2.3.3.1). Catalysed by citrate synthase: V6K52_05830.
(2) Citrate <=> Isocitrate. Citrate <=> cis-Aconitate + H2O (R01325, EC 4.2.1.3). Catalysed by aconitate hydratase A / 2-methylisocitrate dehydratase: acnA (V6K52_11520). Then: Isocitrate <=> cis-Aconitate + H2O (R01900, EC 4.2.1.3). Catalysed by aconitate hydratase A / 2-methylisocitrate dehydratase: acnA. Alternatively: Citrate <=> Isocitrate (R01324, EC 4.2.1.3). Catalysed by aconitate hydratase A / 2-methylisocitrate dehydratase: acnA.
(3) Isocitrate => 2-Oxoglutarate. Isocitrate + NADP+ <=> Oxalosuccinate + NADPH + H+ (R01899, EC 1.1.1.42). Catalysed by isocitrate dehydrogenase: V6K52_15100. Then: Oxalosuccinate <=> 2-Oxoglutarate + CO2 (R00268, EC 1.1.1.42). Catalysed by isocitrate dehydrogenase: V6K52_15100. Alternatively: Isocitrate + NADP+ <=> 2-Oxoglutarate + CO2 + NADPH + H+ (R00267, EC 1.1.1.42). Catalysed by isocitrate dehydrogenase: V6K52_15100.

[Reaction sequence 2 (genes listed for only part of it)]
(1) 2-Oxoglutarate + Enzyme N6-(lipoyl)lysine => [Dihydrolipoyllysine-residue succinyltransferase] S-succinyldihydrolipoyllysine. Reaction R00621 then R03316 or R01700.
(2) [Dihydrolipoyllysine-residue succinyltransferase] S-succinyldihydrolipoyllysine <=> Succinyl-CoA + Enzyme N6-(dihydrolipoyl)lysine. Reaction R02570.
(3) Enzyme N6-(dihydrolipoyl)lysine <=> Enzyme N6-(lipoyl)lysine. Enzyme N6-(dihydrolipoyl)lysine + NAD+ <=> Enzyme N6-(lipoyl)lysine + NADH + H+ (R07618, EC 1.8.1.4). Catalysed by dihydrolipoyl dehydrogenase: lpdA (V6K52_07825), lpdA (V6K52_12015).
Alternative to steps 1-2: 2-Oxoglutarate <=> Succinyl-CoA. 2 Reduced ferredoxin + Succinyl-CoA + CO2 + 2 H+ <=> 2 Oxidized ferredoxin + 2-Oxoglutarate + CoA (R01197, EC 1.2.7.11, 1.2.7.3). Catalysed by 2-oxoglutarate/2-oxoacid ferredoxin oxidoreductase subunit beta: V6K52_04770.
(4) Succinyl-CoA <=> Succinate. ATP + Succinate + CoA <=> ADP + Orthophosphate + Succinyl-CoA (R00405, EC 6.2.1.5). Catalysed by succinyl-CoA synthetase alpha subunit: sucD (V6K52_15365); succinyl-CoA synthetase beta subunit: sucC (V6K52_15370).
(5) Succinate <=> Fumarate. Quinone + Succinate <=> Hydroquinone + Fumarate (R02164, EC 1.3.5.1). Catalysed by succinate dehydrogenase flavoprotein subunit: V6K52_16055.
(6) Fumarate <=> (S)-Malate. (S)-Malate <=> Fumarate + H2O (R01082, EC 4.2.1.2). Catalysed by fumarate hydratase, class II: fumC (V6K52_18755).
(7) (S)-Malate => Oxaloacetate. Reaction R00342 or R00361.

[Reaction sequence 3]
(1) Pyruvate + Thiamin diphosphate => 2-(alpha-Hydroxyethyl)thiamine diphosphate. Pyruvate + Thiamin diphosphate <=> 2-(alpha-Hydroxyethyl)thiamine diphosphate + CO2 (R00014, EC 1.2.4.1). Catalysed by pyruvate dehydrogenase E1 component: aceE (V6K52_08700).
(2) 2-(alpha-Hydroxyethyl)thiamine diphosphate + Enzyme N6-(lipoyl)lysine <=> [Dihydrolipoyllysine-residue acetyltransferase] S-acetyldihydrolipoyllysine + Thiamin diphosphate (R03270, EC 1.2.4.1). Catalysed by pyruvate dehydrogenase E1 component: aceE.
(3) [Dihydrolipoyllysine-residue acetyltransferase] S-acetyldihydrolipoyllysine <=> Acetyl-CoA + Enzyme N6-(dihydrolipoyl)lysine. Acetyl-CoA + Enzyme N6-(dihydrolipoyl)lysine <=> CoA + [Dihydrolipoyllysine-residue acetyltransferase] S-acetyldihydrolipoyllysine (R02569, EC 2.3.1.12). Catalysed by pyruvate dehydrogenase E2 component (dihydrolipoyllysine-residue acetyltransferase): sucB (V6K52_12020).
Alternative to steps 1-3: Pyruvate => Acetyl-CoA. Pyruvate + CoA + NAD+ <=> Acetyl-CoA + CO2 + NADH + H+ (R00209, EC 1.2.1.104). Catalysed by pyruvate dehydrogenase E1 component: aceE; dihydrolipoyl dehydrogenase: lpdA; pyruvate dehydrogenase E2 component (dihydrolipoyllysine-residue acetyltransferase): sucB. Alternatively: 2 Reduced ferredoxin + Acetyl-CoA + CO2 + 2 H+ <=> 2 Oxidized ferredoxin + Pyruvate + CoA (R01196, EC 1.2.7.11). Catalysed by 2-oxoglutarate/2-oxoacid ferredoxin oxidoreductase subunit beta: V6K52_04770.
(4) Enzyme N6-(dihydrolipoyl)lysine <=> Enzyme N6-(lipoyl)lysine. Reaction R07618 (lpdA), as in step 3 of reaction sequence 2.

[Further reactions]
Oxaloacetate => Phosphoenolpyruvate. GTP + Oxaloacetate <=> GDP + Phosphoenolpyruvate + CO2 (R00431, EC 4.1.1.32). Catalysed by phosphoenolpyruvate carboxykinase (GTP): V6K52_02200.
Oxaloacetate => Phosphoenolpyruvate. ITP + Oxaloacetate <=> IDP + Phosphoenolpyruvate + CO2 (R00726, EC 4.1.1.32). Catalysed by phosphoenolpyruvate carboxykinase (GTP): V6K52_02200.

The pathway described above: Citrate cycle (TCA cycle) - Knoellia sp. S7-12
KEGG pathway kno00020
Class: Metabolism > Carbohydrate metabolism

[Modules complete in this genome]
Citrate cycle, first carbon oxidation, oxaloacetate => 2-oxoglutarate (M00010)
Citrate cycle, second carbon oxidation, 2-oxoglutarate => oxaloacetate (M00011)
Gluconeogenesis, oxaloacetate => fructose-6P (M00003)
Pyruvate oxidation, pyruvate => acetyl-CoA (M00307)
